Acidipropionibacterium acidipropionici ATCC 55737
=================================================

Carbohydrate-active enzymes of this genome, by CAZy family (locus or protein name [GenBank protein]).
Taxonomy ID: 1748
Lineage: cellular organisms; Bacteria; Bacillati; Actinomycetota; Actinomycetes; Propionibacteriales; Propionibacteriaceae; Acidipropionibacterium
Glycoside Hydrolases (GH) in 53 proteins; GlycosylTransferases (GT) in 48 proteins; Carbohydrate Esterases (CE) in 4 proteins; Carbohydrate-Binding Modules (CBM) in 7 proteins

GH1 (3): AXH35_08515 [AMS05482.1]; AXH35_01995 [AMS04430.1]; AXH35_13535 [AMS06312.1]
GH2 (3): AXH35_05955 [AMS07044.1]; AXH35_10355 [AMS05783.1]; AXH35_11420 [AMS05954.1]
GH3 (4): AXH35_08890 [AMS05544.1]; AXH35_16605 [AMS06828.1]; AXH35_02755 [AMS04561.1]; AXH35_01455 [AMS04340.1]
GH4 (1): AXH35_13495 [AMS06306.1]
GH5 (2): AXH35_08510 [AMS05481.1]; AXH35_08595 [AMS07131.1]
GH13 (6): AXH35_15560 [AMS07299.1]; AXH35_12775 [AMS07238.1]; AXH35_01850 [AMS06936.1]; AXH35_08860 [AMS05539.1]; AXH35_08955 [AMS05556.1]; AXH35_00630 [AMS06901.1]
GH20 (1): AXH35_09545 [AMS05656.1]
GH26 (1): AXH35_02865 [AMS04581.1]
GH29 (1): AXH35_09550 [AMS05657.1]
GH31 (1): AXH35_08885 [AMS05543.1]
GH32 (2): AXH35_09415 [AMS05634.1]; AXH35_08790 [AMS05526.1]
GH35 (2): AXH35_12475 [AMS06128.1]; AXH35_12875 [AMS06196.1]
GH36 (3): AXH35_11540 [AMS05973.1]; AXH35_13435 [AMS06296.1]; AXH35_08995 [AMS05562.1]
GH38 (1): AXH35_08590 [AMS05493.1]
GH43 (1): AXH35_09760 [AMS05694.1]
GH51 (1): AXH35_03975 [AMS04762.1]
GH65 (2): AXH35_01830 [AMS06934.1]; AXH35_08705 [AMS07134.1]
GH77 (1): AXH35_05140 [AMS04941.1]
GH78 (1): AXH35_12670 [AMS06164.1]
GH81 (1): AXH35_02705 [AMS04551.1]
GH93 (1): AXH35_11500 [AMS05966.1]
GH114 (1): AXH35_14860 [AMS06538.1]
GH127 (2): AXH35_03950 [AMS04758.1]; AXH35_09000 [AMS05563.1]
GH172 (1): AXH35_08040 [AMS05417.1]
GH183 (1): AXH35_08045 [AMS05418.1]
GH184 (3): AXH35_16765 [AMS06854.1]; AXH35_15785 [AMS07305.1]; AXH35_00115 [AMS04121.1]
GHnc (2): AXH35_14315 [AMS06448.1]; AXH35_03380 [AMS04668.1]
GT1 (1): AXH35_06515 (fragment) [AMS05170.1]
GT2 (11): AXH35_10730 [AMS05845.1]; AXH35_02655 [AMS04542.1]; AXH35_02715 [AMS04553.1]; AXH35_12310 [AMS06101.1]; AXH35_13680 [AMS06334.1]; AXH35_13705 [AMS06338.1]; AXH35_05190 [AMS04949.1]; AXH35_12340 [AMS06106.1]; AXH35_05215 [AMS07025.1]; AXH35_13690 [AMS06336.1]; AXH35_04085 [AMS04781.1]
GT2+GT4 (1): AXH35_12325 [AMS06104.1]
GT4 (23): AXH35_01665 [AMS04372.1]; AXH35_05790 [AMS05051.1]; AXH35_05670 [AMS05029.1]; AXH35_13685 [AMS06335.1]; AXH35_12175 [AMS06077.1]; AXH35_12030 [AMS06053.1]; AXH35_12125 [AMS07224.1]; AXH35_01675 [AMS04374.1]; AXH35_12115 [AMS06069.1]; AXH35_12715 [AMS06172.1]; AXH35_15810 [AMS06691.1]; AXH35_12685 [AMS06166.1]; AXH35_11995 [AMS06046.1]; AXH35_02835 [AMS04575.1]; AXH35_10935 [AMS05876.1]; AXH35_10940 [AMS05877.1]; AXH35_15995 [AMS06721.1]; AXH35_13695 [AMS06337.1]; AXH35_01660 [AMS04371.1]; AXH35_08155 [AMS07107.1]; AXH35_08150 [AMS05433.1]; AXH35_12720 (fragment) [AMS06173.1]; AXH35_12000 [AMS06047.1]
GT4+GT4 (1): AXH35_12345 [AMS06107.1]
GT20 (1): AXH35_03725 [AMS04727.1]
GT28 (1): AXH35_16390 [AMS06789.1]
GT35 (1): AXH35_01855 [AMS04406.1]
GT39 (1): AXH35_14990 [AMS06561.1]
GT51 (2): AXH35_10950 [AMS07198.1]; AXH35_07630 [AMS05348.1]
GT119 (2): AXH35_16385 [AMS07321.1]; AXH35_12630 [AMS06157.1]
GTnc (2): AXH35_12005 [AMS06048.1]; AXH35_01620 [AMS04364.1]
CE4 (2): AXH35_02885 [AMS04584.1]; AXH35_12935 [AMS06208.1]
CE7 (1): AXH35_07325 [AMS05297.1]
CE9 (1): AXH35_14635 [AMS06507.1]
CBM5+CBM5 (1): AXH35_08850 [AMS05537.1]
CBM48+GH13 (4): AXH35_01860 [AMS04407.1]; AXH35_12745 [AMS06178.1]; AXH35_08385 [AMS05467.1]; AXH35_01840 [AMS04405.1]
CBM50+CBM50 (2): AXH35_00040 [AMS04107.1]; AXH35_10610 [AMS05824.1]